LPS O-antigen biosynthesis in Succinivibrio dextrinosolvens

Class: Bacterial outer membrane biogenesis. Proteins placed by automatic annotation (unreviewed entries).

Member: dTDP-4-dehydrorhamnose reductase (EC 1.1.1.133). Genes: SAMN04487865_100916 (A0A662ZBI0)
  dTDP-beta-L-rhamnose + NADP(+) = dTDP-4-dehydro-beta-L-rhamnose + NADPH + H(+) [RHEA:21796]
